# Glycosphingolipid biosynthesis - lacto and neolacto series - Eurypyga helias (sunbittern)
KEGG pathway ehs00601
Organism: Eurypyga helias (sunbittern) (Eukaryotes > Animals > Birds > other Neoaves)
Projected from a reference pathway through KEGG orthologs, so not all of it need apply to this organism.
Class: Metabolism > Glycan biosynthesis and metabolism

## Glycosphingolipid biosynthesis, lacto-series, LacCer => Lc4Cer (module M00070, complete in this genome)
(1) Lactosylceramide => Lc3Cer. UDP-N-acetyl-D-glucosamine + Lactosylceramide <=> UDP + Lc3Cer (R05971, EC 2.4.1.206). Catalysed by beta-1,3-N-acetylglucosaminyltransferase 5: B3GNT5 (104515661).
(2) Lc3Cer => Lc4Cer. UDP-D-galactose + Lc3Cer <=> UDP + Lc4Cer (R06006, EC 2.4.1.86). Catalysed by beta-1,3-galactosyltransferase 5: B3GALT5 (104507485); beta-1,3-galactosyltransferase 1: B3GALT1 (104504899); beta-1,3-galactosyltransferase 2: B3GALT2 (104507515).

## Further reactions
- Lc3Cer => Paragloboside. UDP-D-galactose + Lc3Cer <=> UDP + Paragloboside (R05977, EC 2.4.1.275, 2.4.1.-). Catalysed by beta-1,4-galactosyltransferase 3: B4GALT3 (104515316); beta-1,4-galactosyltransferase 4: B4GALT4 (104515315).
- Lc4Cer => 3'-isoLM1. CMP-N-acetylneuraminate + Lc4Cer <=> CMP + 3'-isoLM1 (R06153, EC 2.4.3.6). Catalysed by N-acetyllactosaminide alpha-2,3-sialyltransferase (sialyltransferase 6): ST3GAL3 (104512818).
- 3'-isoLM1 => Fuc-3'-isoLM1. GDP-L-fucose + 3'-isoLM1 <=> GDP + Fuc-3'-isoLM1 (R06165, EC 2.4.1.65). Catalysed by galactoside 3(4)-fucosyltransferase 3: 104507394.
- Lc4Cer => Fuc-Lc4Cer. GDP-L-fucose + Lc4Cer <=> GDP + Fuc-Lc4Cer (R06155, EC 2.4.1.65). Catalysed by galactoside 3(4)-fucosyltransferase 3: 104507394.
- IV2Fuc-Lc4Cer => IV2Fuc,III4Fuc-Lc4Cer. GDP-L-fucose + IV2Fuc-Lc4Cer <=> GDP + IV2Fuc,III4Fuc-Lc4Cer (R06163, EC 2.4.1.65). Catalysed by galactoside 3(4)-fucosyltransferase 3: 104507394.
- Type IA glycolipid => ALeb glycolipid. GDP-L-fucose + Type IA glycolipid <=> GDP + ALeb glycolipid (R06162, EC 2.4.1.65). Catalysed by galactoside 3(4)-fucosyltransferase 3: 104507394.
- Type IB glycolipid => BLeb glycolipid. GDP-L-fucose + Type IB glycolipid <=> GDP + BLeb glycolipid (R06164, EC 2.4.1.65). Catalysed by galactoside 3(4)-fucosyltransferase 3: 104507394.
- Paragloboside => nLc5Cer. UDP-N-acetyl-D-glucosamine + Paragloboside <=> UDP + nLc5Cer (R05975, EC 2.4.1.149). Catalysed by N-acetyllactosaminide beta-1,3-N-acetylglucosaminyltransferase: B3GNT2 (104514368); beta-1,3-N-acetylglucosaminyltransferase 4: B3GNT4 (104509216).
- nLc5Cer => nLc6Cer. UDP-D-galactose + nLc5Cer <=> UDP + nLc6Cer (R06033, EC 2.4.1.-). Catalysed by beta-1,4-galactosyltransferase 3: B4GALT3; beta-1,4-galactosyltransferase 4: B4GALT4.
- nLc6Cer => nLc7Cer. UDP-N-acetyl-D-glucosamine + nLc6Cer <=> UDP + nLc7Cer (R05974, EC 2.4.1.149). Catalysed by N-acetyllactosaminide beta-1,3-N-acetylglucosaminyltransferase: B3GNT2.
- VI2Fuc-nLc6 => (Gal)3 (Glc)1 (GlcNAc)2 (LFuc)2 (Cer)1. GDP-L-fucose + VI2Fuc-nLc6 <=> GDP + G00081 (R06076, EC 2.4.1.152, 2.4.1.65). Catalysed by galactoside 3(4)-fucosyltransferase 3: 104507394; 4-galactosyl-N-acetylglucosaminide 3-alpha-L-fucosyltransferase: FUT9 (104516070).
- (Gal)3 (Glc)1 (GlcNAc)2 (LFuc)2 (Cer)1 => Trifucosyl Lewis y. GDP-L-fucose + G00081 <=> GDP + Trifucosyl Lewis y (R06227, EC 2.4.1.152, 2.4.1.65). Catalysed by galactoside 3(4)-fucosyltransferase 3: 104507394; 4-galactosyl-N-acetylglucosaminide 3-alpha-L-fucosyltransferase: FUT9.
- nLc6Cer => VI3NeuAc-nLc6Cer. CMP-N-acetylneuraminate + nLc6Cer <=> CMP + VI3NeuAc-nLc6Cer (R06037, EC 2.4.3.6). Catalysed by N-acetyllactosaminide alpha-2,3-sialyltransferase (sialyltransferase 10): ST3GAL6 (104511001).
- nLc6Cer => V3Fuc-nLc6Cer. GDP-L-fucose + nLc6Cer <=> GDP + V3Fuc-nLc6Cer (R06038, EC 2.4.1.152, 2.4.1.65). Catalysed by galactoside 3(4)-fucosyltransferase 3: 104507394; 4-galactosyl-N-acetylglucosaminide 3-alpha-L-fucosyltransferase: FUT9.
- V3Fuc-nLc6Cer => V3Fuc,III3Fuc-nLc6Cer. GDP-L-fucose + V3Fuc-nLc6Cer <=> GDP + V3Fuc,III3Fuc-nLc6Cer (R06221, EC 2.4.1.152, 2.4.1.65). Catalysed by galactoside 3(4)-fucosyltransferase 3: 104507394; 4-galactosyl-N-acetylglucosaminide 3-alpha-L-fucosyltransferase: FUT9.
- nLc6Cer => (Gal)3 (Glc)1 (GlcNAc)3 (Cer)1. UDP-N-acetyl-D-glucosamine + nLc6Cer <=> UDP + G00077 (R06189, EC 2.4.1.150). Catalysed by N-acetyllactosaminide beta-1,6-N-acetylglucosaminyltransferase: 104505168, 104515194.
- nLc6Cer => III3Fuc-nLc6Cer. GDP-L-fucose + nLc6Cer <=> GDP + III3Fuc-nLc6Cer (R06230, EC 2.4.1.152, 2.4.1.65). Catalysed by galactoside 3(4)-fucosyltransferase 3: 104507394; 4-galactosyl-N-acetylglucosaminide 3-alpha-L-fucosyltransferase: FUT9.
- Type II B antigen => III3,IV2Fuca,IV3Gala-nLc4-Cer. Type II B antigen + GDP-L-fucose <=> III3,IV2Fuca,IV3Gala-nLc4-Cer + GDP (R13174, EC 2.4.1.65). Catalysed by galactoside 3(4)-fucosyltransferase 3: 104507394.
- IV2Fuc-nLc4Cer => III3,IV2Fuc-nLc4Cer. GDP-L-fucose + IV2Fuc-nLc4Cer <=> GDP + III3,IV2Fuc-nLc4Cer (R06095, EC 2.4.1.152, 2.4.1.65). Catalysed by galactoside 3(4)-fucosyltransferase 3: 104507394; 4-galactosyl-N-acetylglucosaminide 3-alpha-L-fucosyltransferase: FUT9.
- Type II A antigen => III3,IV2Fuca,IV3GalNAca-nLc4-Cer. Type II A antigen + GDP-L-fucose <=> III3,IV2Fuca,IV3GalNAca-nLc4-Cer + GDP (R13173, EC 2.4.1.65). Catalysed by galactoside 3(4)-fucosyltransferase 3: 104507394.
- Paragloboside => III3Fuc-nLc4Cer. GDP-L-fucose + Paragloboside <=> GDP + III3Fuc-nLc4Cer (R06025, EC 2.4.1.152, 2.4.1.65). Catalysed by galactoside 3(4)-fucosyltransferase 3: 104507394; 4-galactosyl-N-acetylglucosaminide 3-alpha-L-fucosyltransferase: FUT9.
- Paragloboside => Sialyl-3-paragloboside. CMP-N-acetylneuraminate + Paragloboside <=> CMP + Sialyl-3-paragloboside (R06026, EC 2.4.3.6). Catalysed by N-acetyllactosaminide alpha-2,3-sialyltransferase (sialyltransferase 10): ST3GAL6.
- Sialyl-3-paragloboside => IV3NeuAc,III3Fuc-nLc4Cer. GDP-L-fucose + Sialyl-3-paragloboside <=> GDP + IV3NeuAc,III3Fuc-nLc4Cer (R06075, EC 2.4.1.65, 2.4.1.-). Catalysed by galactoside 3(4)-fucosyltransferase 3: 104507394; galactoside alpha-1,3-fucosyltransferase 7: FUT7 (104506980).
- Paragloboside => IV4Gala-nLc4-Cer. UDP-D-galactose + Paragloboside <=> UDP + IV4Gala-nLc4-Cer (R11375, EC 2.4.1.228). Catalysed by lactosylceramide 4-alpha-galactosyltransferase: A4GALT (104511676).
- nLc8Cer => (Gal)4 (Glc)1 (GlcNAc)3 (LFuc)1 (Cer)1. GDP-L-fucose + nLc8Cer <=> GDP + G00084 (R06039, EC 2.4.1.152, 2.4.1.65). Catalysed by galactoside 3(4)-fucosyltransferase 3: 104507394; 4-galactosyl-N-acetylglucosaminide 3-alpha-L-fucosyltransferase: FUT9.
- (Gal)4 (Glc)1 (GlcNAc)3 (LFuc)1 (Cer)1 => (Gal)4 (Glc)1 (GlcNAc)3 (LFuc)2 (Cer)1. GDP-L-fucose + G00084 <=> GDP + G00085 (R06222, EC 2.4.1.152, 2.4.1.65). Catalysed by galactoside 3(4)-fucosyltransferase 3: 104507394; 4-galactosyl-N-acetylglucosaminide 3-alpha-L-fucosyltransferase: FUT9.
- (Gal)4 (Glc)1 (GlcNAc)3 (LFuc)2 (Cer)1 => (Gal)4 (Glc)1 (GlcNAc)3 (LFuc)3 (Cer)1. GDP-L-fucose + G00085 <=> GDP + G00086 (R06224, EC 2.4.1.152, 2.4.1.65). Catalysed by galactoside 3(4)-fucosyltransferase 3: 104507394; 4-galactosyl-N-acetylglucosaminide 3-alpha-L-fucosyltransferase: FUT9.

## Modules complete in this genome
- Glycosphingolipid biosynthesis, lacto-series, LacCer => Lc4Cer (M00070)
- Glycosphingolipid biosynthesis, neolacto-series, LacCer => nLc4Cer (M00071)
